Pathway: Phosphatidylinositol signaling system - Leopardus geoffroyi (Geoffroy's cat)
KEGG pathway lgf04070
Organism: Leopardus geoffroyi (Geoffroy's cat) (Eukaryotes > Animals > Mammals > Carnivora)
Derived from the reference map by orthology, which does not show that the pathway is active here.
Class: Environmental Information Processing > Signal transduction

[Reactions]
* 1D-myo-Inositol 3-phosphate => myo-Inositol. 1D-myo-Inositol 3-phosphate + H2O <=> myo-Inositol + Orthophosphate (R01187, EC 3.1.3.25). Catalysed by myo-inositol-1(or 4)-monophosphatase: IMPA1 (123585975), IMPA2 (123588606).
* myo-Inositol + CDP-diacylglycerol => 1-Phosphatidyl-D-myo-inositol. CDP-diacylglycerol + myo-Inositol <=> CMP + 1-Phosphatidyl-D-myo-inositol (R01802, EC 2.7.8.11). Catalysed by CDP-diacylglycerol--inositol 3-phosphatidyltransferase: CDIPT (123588989).
* 1-Phosphatidyl-D-myo-inositol => 1,2-Diacyl-sn-glycerol + Inositol 1-phosphate. 1-Phosphatidyl-D-myo-inositol + H2O <=> Inositol 1-phosphate + 1,2-Diacyl-sn-glycerol (R03332, EC 3.1.4.11). Catalysed by phosphatidylinositol phospholipase C, gamma-1: PLCG1 (123580203); phosphatidylinositol phospholipase C, delta: PLCD1 (123575820), PLCD4 (123599472), PLCD3 (123603848); phosphatidylinositol phospholipase C, beta: PLCB1 (123580491), PLCB4 (123580494), PLCB2 (123583174), PLCB3 (123601890); phosphatidylinositol phospholipase C, gamma-2: PLCG2 (123577697); phosphatidylinositol phospholipase C, epsilon: PLCE1 (123576848); phosphatidylinositol phospholipase C, zeta: PLCZ1 (123590650).
* Inositol 1-phosphate => myo-Inositol. Inositol 1-phosphate + H2O <=> myo-Inositol + Orthophosphate (R01185, EC 3.1.3.25). Catalysed by myo-inositol-1(or 4)-monophosphatase: IMPA1, IMPA2.
* 1,2-Diacyl-sn-glycerol => Phosphatidate. ATP + 1,2-Diacyl-sn-glycerol <=> ADP + Phosphatidate (R02240, EC 2.7.1.107). Catalysed by diacylglycerol kinase (ATP): DGKA (123590879), DGKK (123594812), DGKQ (123596302), DGKH (123598026), DGKD (123599652), DGKZ (123602268), DGKE (123603416), DGKB (123606500), DGKI (123606927), DGKG (123611137).
* Phosphatidate => CDP-diacylglycerol. CTP + Phosphatidate <=> Diphosphate + CDP-diacylglycerol (R01799, EC 2.7.7.41). Catalysed by phosphatidate cytidylyltransferase: CDS2 (123580472), CDS1 (123595744).
* 1-Phosphatidyl-D-myo-inositol => 1-Phosphatidyl-1D-myo-inositol 4-phosphate. ATP + 1-Phosphatidyl-D-myo-inositol <=> ADP + 1-Phosphatidyl-1D-myo-inositol 4-phosphate (R03361, EC 2.7.1.67). Catalysed by phosphatidylinositol 4-kinase A: PI4KA (123587672); phosphatidylinositol 4-kinase type 2: PI4K2A (123576908), PI4K2B (123596107); phosphatidylinositol 4-kinase B: PI4KB (123598690).
* 1-Phosphatidyl-1D-myo-inositol 4-phosphate => 1-Phosphatidyl-D-myo-inositol 4,5-bisphosphate. ATP + 1-Phosphatidyl-1D-myo-inositol 4-phosphate <=> ADP + 1-Phosphatidyl-D-myo-inositol 4,5-bisphosphate (R03469, EC 2.7.1.68). Catalysed by 1-phosphatidylinositol-4-phosphate 5-kinase: PIP5K1B (123593484), PIP5K1A (123598682), PIP5K1C (123605100).
* 1-Phosphatidyl-D-myo-inositol 4,5-bisphosphate => D-myo-Inositol 1,4,5-trisphosphate + 1,2-Diacyl-sn-glycerol. 1-Phosphatidyl-D-myo-inositol 4,5-bisphosphate + H2O <=> D-myo-Inositol 1,4,5-trisphosphate + 1,2-Diacyl-sn-glycerol (R03435, EC 3.1.4.11). Catalysed by phosphatidylinositol phospholipase C, gamma-1: PLCG1; phosphatidylinositol phospholipase C, delta: PLCD1, PLCD4, PLCD3; phosphatidylinositol phospholipase C, beta: PLCB1, PLCB4, PLCB2, PLCB3; phosphatidylinositol phospholipase C, gamma-2: PLCG2; phosphatidylinositol phospholipase C, epsilon: PLCE1; phosphatidylinositol phospholipase C, zeta: PLCZ1.
* D-myo-Inositol 1,4,5-trisphosphate => 1D-myo-Inositol 1,4-bisphosphate. D-myo-Inositol 1,4,5-trisphosphate + H2O <=> 1D-myo-Inositol 1,4-bisphosphate + Orthophosphate (R03394, EC 3.1.3.56). Catalysed by inositol polyphosphate 5-phosphatase INPP5A: INPP5A (123577250).
* 1D-myo-Inositol 1,4-bisphosphate => myo-Inositol 4-phosphate. 1D-myo-Inositol 1,3,4-trisphosphate + H2O <=> D-myo-Inositol 3,4-bisphosphate + Orthophosphate (R03427, EC 3.1.3.57). Catalysed by inositol polyphosphate 1-phosphatase: INPP1 (123599227).
* myo-Inositol 4-phosphate => myo-Inositol. myo-Inositol 4-phosphate + H2O <=> myo-Inositol + Orthophosphate (R01186, EC 3.1.3.25). Catalysed by myo-inositol-1(or 4)-monophosphatase: IMPA1, IMPA2.
* D-myo-Inositol 1,4,5-trisphosphate => 1D-myo-Inositol 1,3,4,5-tetrakisphosphate. ATP + D-myo-Inositol 1,4,5-trisphosphate <=> ADP + 1D-myo-Inositol 1,3,4,5-tetrakisphosphate (R03433, EC 2.7.1.127). Catalysed by 1D-myo-inositol-triphosphate 3-kinase: ITPKC (123578926), ITPKA (123583127), ITPKB (123585266).
* 1D-myo-Inositol 1,3,4,5-tetrakisphosphate => 1D-myo-Inositol 1,3,4-trisphosphate. 1D-myo-Inositol 1,3,4,5-tetrakisphosphate + H2O <=> 1D-myo-Inositol 1,3,4-trisphosphate + Orthophosphate (R03430, EC 3.1.3.56). Catalysed by inositol polyphosphate 5-phosphatase INPP5A: INPP5A.
* 1D-myo-Inositol 1,3,4-trisphosphate => D-myo-Inositol 3,4-bisphosphate. 1D-myo-Inositol 1,4-bisphosphate + H2O <=> myo-Inositol 4-phosphate + Orthophosphate (R03393, EC 3.1.3.57). Catalysed by inositol polyphosphate 1-phosphatase: INPP1.
* 1D-myo-Inositol 1,3,4-trisphosphate => 1D-myo-Inositol 1,3,4,6-tetrakisphosphate. ATP + 1D-myo-Inositol 1,3,4-trisphosphate <=> ADP + 1D-myo-Inositol 1,3,4,6-tetrakisphosphate (R03429, EC 2.7.1.159). Catalysed by inositol-1,3,4-trisphosphate 5/6-kinase / inositol-tetrakisphosphate 1-kinase: ITPK1 (123582063).
* 1D-myo-Inositol 1,3,4,6-tetrakisphosphate => 1D-myo-Inositol 1,3,4,5,6-pentakisphosphate. ATP + 1D-myo-Inositol 1,3,4,6-tetrakisphosphate <=> ADP + 1D-myo-Inositol 1,3,4,5,6-pentakisphosphate (R03478, EC 2.7.1.140). Catalysed by inositol-polyphosphate multikinase: IPMK (123576532).
* Phytic acid => 1-Diphosinositol pentakisphosphate. ATP + Phytic acid <=> ADP + 1-Diphosinositol pentakisphosphate (R05799, EC 2.7.4.24). Catalysed by inositol-hexakisphosphate/diphosphoinositol-pentakisphosphate 1-kinase: PPIP5K1 (123583120), PPIP5K2 (123608979).
* 1-Diphosinositol pentakisphosphate => 1D-myo-Inositol 1,5-bis(diphosphate) 2,3,4,6-tetrakisphosphate. ATP + 1-Diphosinositol pentakisphosphate <=> ADP + 1D-myo-Inositol 1,5-bis(diphosphate) 2,3,4,6-tetrakisphosphate (R10548, EC 2.7.4.21). Catalysed by inositol-hexakisphosphate 5-kinase: IP6K2 (123605643), IP6K1 (123607497), IP6K3 (123608255).
* Phytic acid => 5-PP-InsP5. ATP + Phytic acid <=> ADP + 5-PP-InsP5 (R09087, EC 2.7.4.21). Catalysed by inositol-hexakisphosphate 5-kinase: IP6K2, IP6K1, IP6K3.
* 5-PP-InsP5 => 1D-myo-Inositol 1,5-bis(diphosphate) 2,3,4,6-tetrakisphosphate. ATP + 5-PP-InsP5 <=> ADP + 1D-myo-Inositol 1,5-bis(diphosphate) 2,3,4,6-tetrakisphosphate (R08964, EC 2.7.4.24). Catalysed by inositol-hexakisphosphate/diphosphoinositol-pentakisphosphate 1-kinase: PPIP5K1, PPIP5K2.
* 1D-myo-Inositol 1,3,4-trisphosphate => D-myo-Inositol 1,3-bisphosphate. 1D-myo-Inositol 1,3,4-trisphosphate + H2O <=> D-myo-Inositol 1,3-bisphosphate + Orthophosphate (R10950, EC 3.1.3.66). Catalysed by inositol polyphosphate-4-phosphatase: INPP4A (123580676), INPP4B (123591999).
* D-myo-Inositol 1,3-bisphosphate => Inositol 1-phosphate. D-myo-Inositol 1,3-bisphosphate + H2O <=> Inositol 1-phosphate + Orthophosphate (R03330, EC 3.1.3.64). Catalysed by myotubularin: MTM1 (123595380).
* 1D-myo-Inositol 1,3,4,5-tetrakisphosphate => 1D-myo-Inositol 1,3,4,5,6-pentakisphosphate. ATP + 1D-myo-Inositol 1,3,4,5-tetrakisphosphate <=> ADP + 1D-myo-Inositol 1,3,4,5,6-pentakisphosphate (R10953, EC 2.7.1.151). Catalysed by inositol-polyphosphate multikinase: IPMK.
* D-myo-Inositol 1,4,5-trisphosphate => 1D-myo-Inositol 1,4,5,6-tetrakisphosphate. ATP + D-myo-Inositol 1,4,5-trisphosphate <=> ADP + 1D-myo-Inositol 1,4,5,6-tetrakisphosphate (R05800, EC 2.7.1.151). Catalysed by inositol-polyphosphate multikinase: IPMK.
* 1D-myo-Inositol 1,4,5,6-tetrakisphosphate => 1D-myo-Inositol 1,3,4,5,6-pentakisphosphate. ATP + 1D-myo-Inositol 1,4,5,6-tetrakisphosphate <=> ADP + 1D-myo-Inositol 1,3,4,5,6-pentakisphosphate (R05801, EC 2.7.1.151). Catalysed by inositol-polyphosphate multikinase: IPMK.
* 1-Phosphatidyl-D-myo-inositol 4,5-bisphosphate => 1-Phosphatidyl-1D-myo-inositol 4-phosphate. 1-Phosphatidyl-D-myo-inositol 4,5-bisphosphate + H2O <=> 1-Phosphatidyl-1D-myo-inositol 4-phosphate + Orthophosphate (R04404, EC 3.1.3.36). Catalysed by inositol polyphosphate 5-phosphatase INPP5B/F: OCRL (123594047), INPP5B (123597638); inositol polyphosphate 5-phosphatase INPP5E: INPP5E (123592637); synaptojanin: SYNJ1 (123575891), SYNJ2 (123609226).
* 1-Phosphatidyl-1D-myo-inositol 4-phosphate => 1-Phosphatidyl-1D-myo-inositol 3,4-bisphosphate. ATP + 1-Phosphatidyl-1D-myo-inositol 4-phosphate <=> ADP + 1-Phosphatidyl-1D-myo-inositol 3,4-bisphosphate (R05795, EC 2.7.1.154). Catalysed by phosphatidylinositol-4-phosphate 3-kinase: PIK3C2B (123586830), PIK3C2G (123590451), PIK3C2A (123601432); phosphoinositide-3-kinase regulatory subunit alpha/beta/delta: 123597809, PIK3R1 (123606583), PIK3R2 (123607407).
* 1-Phosphatidyl-1D-myo-inositol 3,4-bisphosphate => 1-Phosphatidyl-1D-myo-inositol 3-phosphate. D-myo-Inositol 3,4-bisphosphate + H2O <=> 1D-myo-Inositol 3-phosphate + Orthophosphate (R04372, EC 3.1.3.66). Catalysed by inositol polyphosphate-4-phosphatase: INPP4A, INPP4B.
* 1-Phosphatidyl-1D-myo-inositol 3-phosphate => 1-Phosphatidyl-D-myo-inositol. 1-Phosphatidyl-1D-myo-inositol 3-phosphate + H2O <=> 1-Phosphatidyl-D-myo-inositol + Orthophosphate (R03363, EC 3.1.3.64, 3.1.3.67). Catalysed by myotubularin: MTM1; phosphatidylinositol-3,4,5-trisphosphate 3-phosphatase and dual-specificity protein phosphatase PTEN: PTEN (123577340).
* 1-Phosphatidyl-D-myo-inositol => 1-Phosphatidyl-1D-myo-inositol 3-phosphate. ATP + 1-Phosphatidyl-D-myo-inositol <=> ADP + 1-Phosphatidyl-1D-myo-inositol 3-phosphate (R03362, EC 2.7.1.137, 2.7.1.154). Catalysed by phosphatidylinositol 3-kinase: PIK3C3 (123588445); phosphatidylinositol-4-phosphate 3-kinase: PIK3C2B, PIK3C2G, PIK3C2A; phosphoinositide-3-kinase regulatory subunit alpha/beta/delta: 123597809, PIK3R1, PIK3R2.
* 1-Phosphatidyl-1D-myo-inositol 3-phosphate => 1-Phosphatidyl-1D-myo-inositol 3,5-bisphosphate. ATP + 1-Phosphatidyl-1D-myo-inositol 3-phosphate <=> ADP + 1-Phosphatidyl-1D-myo-inositol 3,5-bisphosphate (R05802, EC 2.7.1.150). Catalysed by 1-phosphatidylinositol-3-phosphate 5-kinase: PIKFYVE (123599387).
* 1-Phosphatidyl-1D-myo-inositol 3,5-bisphosphate => 1-Phosphatidyl-1D-myo-inositol 5-phosphate. 1-Phosphatidyl-1D-myo-inositol 3,5-bisphosphate + H2O <=> 1-Phosphatidyl-1D-myo-inositol 5-phosphate + Orthophosphate (R10928, EC 3.1.3.95). Catalysed by myotubularin: MTM1; myotubularin-related protein 1/2: MTMR1 (123595029), MTMR2 (123600986); myotubularin-related protein 3/4: MTMR3 (123587768), MTMR4 (123603384); myotubularin-related protein 6/7/8: MTMR7 (123586055), MTMR6 (123587807), MTMR8 (123594370); myotubularin-related protein 14: MTMR14 (123605950).
* 1-Phosphatidyl-1D-myo-inositol 5-phosphate => 1-Phosphatidyl-D-myo-inositol 4,5-bisphosphate. ATP + 1-Phosphatidyl-1D-myo-inositol 5-phosphate <=> ADP + 1-Phosphatidyl-D-myo-inositol 4,5-bisphosphate (R05803, EC 2.7.1.149). Catalysed by 1-phosphatidylinositol-5-phosphate 4-kinase: PIP4K2A (123591238), PIP4K2C (123592211), PIP4K2B (123603572).
* 1-Phosphatidyl-D-myo-inositol 4,5-bisphosphate => Phosphatidylinositol-3,4,5-trisphosphate. ATP + 1-Phosphatidyl-D-myo-inositol 4,5-bisphosphate <=> ADP + Phosphatidylinositol-3,4,5-trisphosphate (R04545, EC 2.7.1.153). Catalysed by phosphatidylinositol-4,5-bisphosphate 3-kinase catalytic subunit alpha/beta/delta: PIK3CD (123599786), PIK3CA (123611221), PIK3CB (123611503); phosphoinositide-3-kinase regulatory subunit alpha/beta/delta: 123597809, PIK3R1, PIK3R2.
* Phosphatidylinositol-3,4,5-trisphosphate => 1-Phosphatidyl-D-myo-inositol 4,5-bisphosphate. Phosphatidylinositol-3,4,5-trisphosphate + H2O <=> 1-Phosphatidyl-D-myo-inositol 4,5-bisphosphate + Orthophosphate (R04513, EC 3.1.3.67). Catalysed by phosphatidylinositol-3,4,5-trisphosphate 3-phosphatase and dual-specificity protein phosphatase PTEN: PTEN.
* 1-Phosphatidyl-D-myo-inositol 4,5-bisphosphate => 1-Phosphatidyl-1D-myo-inositol 5-phosphate. 1-Phosphatidyl-D-myo-inositol 4,5-bisphosphate + H2O <=> 1-Phosphatidyl-1D-myo-inositol 5-phosphate + Orthophosphate (R08981, EC 3.1.3.78). Catalysed by phosphatidylinositol-4,5-bisphosphate 4-phosphatase: PIP4P1 (123583266), PIP4P2 (123585804).
* Phosphatidylinositol-3,4,5-trisphosphate => 1-Phosphatidyl-1D-myo-inositol 3,4-bisphosphate. Phosphatidylinositol-3,4,5-trisphosphate + H2O <=> 1-Phosphatidyl-1D-myo-inositol 3,4-bisphosphate + Orthophosphate (R09827, EC 3.1.3.36, 3.1.3.86). Catalysed by inositol polyphosphate 5-phosphatase INPP5B/F: OCRL, INPP5B; phosphatidylinositol-3,4,5-trisphosphate 5-phosphatase 1: INPP5D (123599649); phosphatidylinositol-3,4,5-trisphosphate 5-phosphatase 2: INPPL1 (123601210); inositol polyphosphate 5-phosphatase INPP5E: INPP5E; synaptojanin: SYNJ1, SYNJ2.
* 1-Phosphatidyl-1D-myo-inositol 3,4-bisphosphate => 1-Phosphatidyl-1D-myo-inositol 4-phosphate. 1-Phosphatidyl-1D-myo-inositol 3,4-bisphosphate + H2O <=> 1-Phosphatidyl-1D-myo-inositol 4-phosphate + Orthophosphate (R06875, EC 3.1.3.64). Catalysed by myotubularin: MTM1.
* 1-Phosphatidyl-1D-myo-inositol 4-phosphate => 1,2-Diacyl-sn-glycerol + 1D-myo-Inositol 1,4-bisphosphate. 1-Phosphatidyl-1D-myo-inositol 4-phosphate + H2O <=> 1D-myo-Inositol 1,4-bisphosphate + 1,2-Diacyl-sn-glycerol (R10952, EC 3.1.4.11). Catalysed by phosphatidylinositol phospholipase C, gamma-1: PLCG1; phosphatidylinositol phospholipase C, delta: PLCD1, PLCD4, PLCD3; phosphatidylinositol phospholipase C, beta: PLCB1, PLCB4, PLCB2, PLCB3; phosphatidylinositol phospholipase C, gamma-2: PLCG2; phosphatidylinositol phospholipase C, epsilon: PLCE1; phosphatidylinositol phospholipase C, zeta: PLCZ1.
* 1-Phosphatidyl-1D-myo-inositol 4-phosphate => 1-Phosphatidyl-D-myo-inositol. 1-Phosphatidyl-1D-myo-inositol 4-phosphate + H2O <=> 1-Phosphatidyl-D-myo-inositol + Orthophosphate (R11680, EC 3.1.3.-). Catalysed by phosphatidylinositol 4-phosphatase: SACM1L (123605561); phosphatidylinositol 4-phosphatase: INPP5F (123577159).
* 1-Phosphatidyl-D-myo-inositol => 1-Phosphatidyl-1D-myo-inositol 5-phosphate. ATP + 1-Phosphatidyl-D-myo-inositol <=> ADP + 1-Phosphatidyl-1D-myo-inositol 5-phosphate (R10951, EC 2.7.1.150). Catalysed by 1-phosphatidylinositol-3-phosphate 5-kinase: PIKFYVE.

[Other genes on the map]
* CALM3 (123578148): calmodulin [K02183]
* CALM2 (123580752): calmodulin [K02183]
* CALML4 (123582821): calmodulin [K02183]
* CALM1 (123584214): calmodulin [K02183]
* 123590535: calmodulin [K02183]
* 123590817: calmodulin [K02183]
* CALML6 (123599782): calmodulin [K02183]
* PRKCA (123603949): classical protein kinase C alpha type [K02677; EC 2.7.11.13]
* ITPR1 (123605915): inositol 1,4,5-triphosphate receptor type 1 [K04958]
* ITPR2 (123590145): inositol 1,4,5-triphosphate receptor type 2 [K04959]
* ITPR3 (123608252): inositol 1,4,5-triphosphate receptor type 3 [K04960]
* BPNT2 (123586227): Golgi-resident PAP phosphatase [K15759; EC 3.1.3.7]
* PRKCB (123589468): classical protein kinase C beta type [K19662; EC 2.7.11.13]
* PRKCG (123578626): classical protein kinase C gamma type [K19663; EC 2.7.11.13]
